# Ascorbate and aldarate metabolism - Polymorphum gilvum
KEGG pathway pgv00053
Organism: Polymorphum gilvum (Prokaryotes > Bacteria > Alphaproteobacteria > Polymorphum)
Derived from the reference map by orthology, which does not show that the pathway is active here.
Class: Metabolism > Carbohydrate metabolism

UDP-GlcA/GalA biosynthesis, UDP-Glc => UDP-GlcA => UDP-GalA (module M00999, complete in this genome):
1) UDP-glucose => UDP-glucuronate. UDP-glucose + H2O + 2 NAD+ <=> UDP-glucuronate + 2 NADH + 2 H+ (R00286, EC 1.1.1.22). Catalysed by UDPglucose 6-dehydrogenase: SL003B_2231.
2) UDP-glucuronate <=> UDP-D-galacturonate (R01385, EC 5.1.3.6). Catalysed by UDP-glucuronate 4-epimerase: SL003B_0745.

Further reactions:
beta-D-Glucuronoside => D-Glucuronate. H2O + beta-D-Glucuronoside <=> D-Glucuronate + Alcohol (R01478, EC 3.2.1.31). Catalysed by beta-glucuronidase: SL003B_3198.
D-Glucuronolactone <=> D-Glucarate. D-Glucuronolactone + NAD+ + 2 H2O <=> D-Glucarate + NADH + H+ (R02957, EC 1.2.1.3). Catalysed by aldehyde dehydrogenase (NAD+): SL003B_3527.
2,5-Dioxopentanoate <=> 2-Oxoglutarate. 2,5-Dioxopentanoate + NADP+ + H2O <=> 2-Oxoglutarate + NADPH + H+ (R00264, EC 1.2.1.3). Catalysed by aldehyde dehydrogenase (NAD+): SL003B_3527.

Modules complete in this genome:
UDP-GlcA/GalA biosynthesis, UDP-Glc => UDP-GlcA => UDP-GalA (M00999)
